Organism: Streptomyces bathyalis. Proteins placed by automatic annotation (unreviewed entries).

Sub-pathway: heme O from protoheme
Step 1 of 1: heme o synthase (EC 2.5.1.141). Genes: ctaB (G4Z16_27005, A0A7T1TAL0)
  heme b + (2E,6E)-farnesyl diphosphate + H2O = Fe(II)-heme o + diphosphate [RHEA:28070]

Pathway: heme O biosynthesis (porphyrin-containing compound metabolism) in Streptomyces bathyalis.
